Protoheme biosynthesis in Pseudidiomarina planktonica

Class: Porphyrin-containing compound metabolism. Proteins placed by automatic annotation (unreviewed entries).

Sub-pathway: protoheme from protoporphyrin-IX
Step 1 of 1: protoporphyrin ferrochelatase (EC 4.98.1.1); coproporphyrin ferrochelatase (EC 4.99.1.9). Genes: hemH (SAMN06297229_1407, A0A1Y6EZL9)
  heme b + 2 H(+) = protoporphyrin IX + Fe(2+) [RHEA:22584]
  Fe-coproporphyrin III + 2 H(+) = coproporphyrin III + Fe(2+) [RHEA:49572]

Not placed at a step:
Other members. Genes: SAMN06297229_1761 (A0A1Y6FZY2)
